A KEGG organism pathway
Organism: Ceratosolen solmsi marchali (fig wasp) (Eukaryotes > Animals > Insects > Hymenoptera)
Projected from a reference pathway through KEGG orthologs, so not all of it need apply to this organism.

Interactions and regulation (reference wiring, genes placed by orthology):
* Key: -> activation, -| inhibition, => induced expression, =| repressed expression, --- binding, -+- dissociation, ..> indirect effect, -/- lost interaction, ... state change.
* 105359666 [NR1H1] => 105364579 [DRONC]; Eip74EF; Eip93F
* Eip93F => 105362014 [APAF1]; 105364579 [DRONC]; 105364891 [CASP7]
* Eip74EF => 105364891 [CASP7]
* 105366221 [BUFFY] -| Drp1
* 105366221 [BUFFY] -| 105362014 [APAF1] (indirect effect)
* 105362014 [APAF1] -> 105364579 [DRONC]
* 105364579 [DRONC] -> 105364891 [CASP7]
* 105364891 [CASP7] -| bic; 105359506 [LMNB]; eIF5; Parp1
* Dredd -> 105364891 [CASP7]
* Egfr -> Ras85D
* Ras85D -> Raf
* Raf -> rl/105364284 [ERK]
* 105366930 [MAP3K7] -> 105368763 [MAP2K7] (phosphorylation)
* 105368763 [MAP2K7] -> bsk (phosphorylation)
* bsk -> Jra; kay (phosphorylation)

Genes:
* 105359666: LOW QUALITY PROTEIN: ecdysone receptor-like [K14034]
* 105364579: caspase-2 isoform X1 [K20009; EC 3.4.22.-]
* Eip74EF (105369029): ecdysone-induced protein 74EF-like [K09428]
* Eip93F (105361439): mushroom body large-type Kenyon cell-specific protein 1 [K20015]
* 105364891: caspase-1-like [K04397; EC 3.4.22.60]
* 105362014: apoptotic protease-activating factor 1-like [K02084]
* 105366221: bcl-2-related ovarian killer protein-like [K20017]
* Drp1 (105362261): dynamin-1-like protein [K17065; EC 3.6.5.5]
* Marf (105364545): transmembrane GTPase Marf isoform X1 [K06030; EC 3.6.5.-]
* 105367485: cytochrome c-like [K08738]
* 105367487: cytochrome c-like [K08738]
* 105367193: cytochrome c-like [K08738]
* Tspo (105368929): translocator protein [K05770]
* AIF (105362761): apoptosis-inducing factor 1, mitochondrial [K04727; EC 1.-.-.-]
* Miro (105359659): mitochondrial Rho GTPase isoform X1 [K07870; EC 3.6.5.-]
* Bruce (105368078): LOW QUALITY PROTEIN: baculoviral IAP repeat-containing protein 6 [K10586; EC 2.3.2.23]
* 105363766: peroxiredoxin-2 [K03386; EC 1.11.1.24]
* crc (105362052): neurobeachin-like [K04374]
* HtrA2 (105368312): serine protease HTRA2, mitochondrial [K08669; EC 3.4.21.108]
* Dredd (105360146): caspase-8-like [K04398; EC 3.4.22.61]
* bic (105363239): transcription factor BTF3 homolog 4 [K01527]
* eIF5 (105367812): eukaryotic translation initiation factor 5 [K03262]
* 105359506: lamin-C-like [K07611]
* Parp1 (105363182): LOW QUALITY PROTEIN: poly [ADP-ribose] polymerase [K24070; EC 2.4.2.30]
* Egfr (105367460): LOW QUALITY PROTEIN: epidermal growth factor receptor [K04361; EC 2.7.10.1]
* Ras85D (105367931): ras-like protein 1 [K07827]
* Raf (105368960): raf homolog serine/threonine-protein kinase phl [K04365; EC 2.7.11.1]
* rl (105364278): mitogen-activated protein kinase 1-like isoform X1 [K04371; EC 2.7.11.24]
* 105364284: mitogen-activated protein kinase 1-like [K04371; EC 2.7.11.24]
* hpo (105364810): serine/threonine-protein kinase 3 [K04412]
* 105361074: scaffold protein salvador-like [K16686]
* wts (105363788): serine/threonine-protein kinase Warts [K08791; EC 2.7.11.1]
* Traf4 (105369003): TNF receptor-associated factor 4 [K09848]
* egr (105364894): uncharacterized protein LOC105364894 [K16678]
* 105366930: LOW QUALITY PROTEIN: mitogen-activated protein kinase kinase kinase 7-like [K04427; EC 2.7.11.25]
* Tab2 (105359972): TGF-beta-activated kinase 1 and MAP3K7-binding protein 2 [K04404]
* 105368763: dual specificity mitogen-activated protein kinase kinase 7-like [K04431; EC 2.7.12.2]
* bsk (105368830): stress-activated protein kinase JNK [K04440; EC 2.7.11.24]
* Jra (105368040): transcription factor AP-1 [K04448]
* kay (105366988): transcription factor kayak isoform X1 [K09031]
* tefu (105359752): serine-protein kinase ATM [K04728; EC 2.7.11.1]
* 105366833: serine/threonine-protein kinase atr-like [K06640; EC 2.7.11.1]

The pathway described above: Apoptosis - fly - Ceratosolen solmsi marchali (fig wasp)
KEGG pathway csol04214
Class: Cellular Processes > Cell growth and death

Apoptosis, or programmed cell death, is a critical factor in homeostasis in all multicellular organisms, playing a crucial role in removing excess unwanted cells without stimulation of an immune response. Caspases are the central components of the apoptotic response. In Drosophila, Dark promotes activation of the initiator caspase Dronc. Drosophila inhibitor of apoptosis protein 1 (DIAP1) inhibits Dronc and the effector caspases Drice and Dcp-1. RHG family proteins such as Rpr, Hid, Grim, Sickle, and Jafrac-2 promote cell death, in part by disrupting DIAP1's ability to inhibit caspase activity. Proapoptotic proteins such as caspases and RHG proteins are regulated through multiple pathways. The Drosophila steroid hormone ecdysone mediates cell death by controling the up-regulation of a number of proapoptotic genes. Cytotoxic stress such as DNA damage can activate P53, which in turn induces the expression of RHG genes. Eiger can initiate cell death through an IAP-sensitive cell death pathway via JNK signaling. Hid, a member of the RHG family, is negatively regulated by the epidermal growth factor (EGF) receptor-dependent survival signaling and positively regulated by the tumor suppressors Hippo, Salvador, and Warts.
